# RNA biosynthesis > transcriptional regulation > transcription factor (PLATZ)

Organism: Aegilops tauschii
Source: MapMan bin assignment (PLAZA 5.0)

Genes assigned to this bin (13):
- AET1Gv20169600
- AET1Gv20500600
- AET2Gv20989500
- AET3Gv21160000
- AET3Gv21160300
- AET6Gv20373300
- AET6Gv20399100
- AET6Gv20644200
- AET6Gv20676200
- AET7Gv20250400
- AET7Gv20679900
- AET7Gv20964400
- AET7Gv21174100

Identifier: 15.5.41
Parent bin: RNA biosynthesis > transcriptional regulation
